Carbohydrate metabolism > sucrose metabolism > biosynthesis > cytosolic phosphoglucomutase
Lotus japonicus, MapMan bin assignment (MapMan store resource 543)

Identifier: 3.1.2.5
Parent bin: Carbohydrate metabolism > sucrose metabolism > biosynthesis

Genes assigned to this bin (2):
- lotjagi4g1v0454400
- lotjagi1g1v0083300
